Organism: Eudyptes filholi. Proteins placed by automatic annotation (unreviewed entries).

Member: 4-hydroxybenzoate polyprenyltransferase (EC 2.5.1.39). Genes: UBIAD1 (FQV13_0011632, A0A8K0BX82)
  menadiol + (2E,6E,10E)-geranylgeranyl diphosphate = menaquinol-4 + diphosphate [RHEA:74083]
  all-trans-decaprenyl diphosphate + 4-hydroxybenzoate = 4-hydroxy-3-(all-trans-decaprenyl)benzoate + diphosphate [RHEA:44564]

Pathway: menaquinone biosynthesis (quinol/quinone metabolism) in Eudyptes filholi.
